MapMan bin: Solute transport > carrier-mediated transport > APC superfamily > APC family > amino acid transporter (LAT-type)
Species: Cyanidioschyzon merolae
Database: MapMan bin assignment (Mercator4 X4, Ensembl Plants 39)
Identifier: 24.2.3.5.1
Parent bin: Solute transport > carrier-mediated transport > APC superfamily > APC family

Genes assigned to this bin (1):
- CYME_CMR055C (similar to cationic amino acid transporter)
